Organism: Ruthenibacterium lactatiformans. Proteins placed by automatic annotation (unreviewed entries).

Sub-pathway: L-serine from 3-phospho-D-glycerate
Step 1 of 3: phosphoglycerate dehydrogenase (EC 1.1.1.95); 2-oxoglutarate reductase (EC 1.1.1.399). Genes: TQ39_05360 (A0A0D8J267)
  (2R)-3-phosphoglycerate + NAD(+) = 3-phosphooxypyruvate + NADH + H(+) [RHEA:12641]
  (R)-2-hydroxyglutarate + NAD(+) = 2-oxoglutarate + NADH + H(+) [RHEA:49612]
Step 2 of 3: phosphoserine transaminase (EC 2.6.1.52). Genes: serC (TQ39_05355, A0A0D8J0Y4)
  O-phospho-L-serine + 2-oxoglutarate = 3-phosphooxypyruvate + L-glutamate [RHEA:14329]
  4-(phosphooxy)-L-threonine + 2-oxoglutarate = (R)-3-hydroxy-2-oxo-4-phosphooxybutanoate + L-glutamate [RHEA:16573]

Pathway: L-serine biosynthesis (amino-acid biosynthesis) in Ruthenibacterium lactatiformans.
